polyisoprenoid biosynthesis

Organism: Quercus lobata
Source: ValleyoakCyc enzyme list, placed on PMN pathways by enzyme name (computationally predicted pathway/genome database)

Identifier: PWYQT-4449
Pathway class: Cofactor, Carrier, and Vitamin Biosynthesis
Linked pathways: geranyl diphosphate -> geranyl diphosphate biosynthesis; all-trans-nonaprenyl diphosphate -> plastoquinol-9 biosynthesis I

Summary (from the reference record of this pathway):
General Information: Polyisoprenoid alcohols, such as polyisoprenols, are ubiquitous (even though they can be minor components) in membranes of most living organisms from bacteria, plants and mammals. They are hydrophobic linear polymers, consisting of up to twenty isoprene residues or a hundred carbon atoms (or many more in plants especially), linked head-to-tail, with a hydroxy group at one end (α-residue) and a hydrogen atom at the other (ω-end). In, polyprenols the α-residue has a double bond, which distinguishes them from the a dolichols (or dihydropolyprenols) where the double bond in the α-residue is hydroxylated. Polyisoprenoid alcohols are further differentiated by the geometrical configuration of the double bonds into three subgroups: (i) ω-di-trans-poly-cis-α, ω-tri-trans-poly-cis-α (rubber) (both subgroups are represented by the a cis,trans-polyisoprenyl diphosphate branch of this pathway), and ω-all-trans-α (an all-trans-polyisoprenyl diphosphate branch). For many years, it was assumed that polyprenols were only present in bacteria and plants, especially photosynthetic tissues, whereas dolichols were found in mammals or yeasts, but it is now known that dolichols can also occur at low levels in bacteria and plants and polyprenols in animal cells. Within a given species, components of one chain-length may predominate, but other homologues are usually present. The chain length of the main polyisoprenoid alcohols varies from 11 isoprene units in eubacteria, to 16 or 17 in Drosophila, 15 and 16 in yeasts, 19 in hamsters and 20 in pigs and humans. In plants, the range is from 8 to 22 units, but some species of plant have an additional class of polyprenols with up to 5000 units (rubbers [PMID 10803889]). In tissues, polyisoprenoid alcohols can be present in the free form, esterified with acetate or fatty acids, phosphorylated or monoglycosylated phosphorylated (various forms), depending on species and tissue. In Arabidopsis and many other higher plants, one of the most common trans-polyisoprenol is all-trans-nonaprenyl diphosphate, which contains nine isoprene units and is essential in the biosynthesis of plant quinones, such as ubiquinone-9 (UQ-9) and plastoquinone-9 (PQ-9) [PMID 12437513]. Plastoquinone and ubiquinone are known to be major prenylquinones in plants. Plastoquinone is essential for photosynthetic electron transfer in the chloroplast and ubiquinone is essential for respiratory electron transfer in the mitochondrion. Both quinones have the isoprenylated tail in the quinone structure moiety and the length of the prenyl side chain differs between species. Most plants possess nine or 10 units of the isoprenoid side chain of plastoquinone and ubiquinone: Arabidopsis contains PQ-9 and UQ-9. Two polyprenyl diphosphate synthases catalyzing this reaction have been identified in Arabidopsis (SPS1 and SPS2). SPS1 was shown to catalyze the formation of a range of polyprenyl diphosphate products when incubated in the presence of isopentenyl diphosphate and (2E,6E)-farnesyl diphosphate or geranylgeranyl diphosphate [PMID 15653808].

Reactions in order:
1. geranyl diphosphate + 3-methylbut-3-en-1-yl diphosphate => (2E,6E)-farnesyl diphosphate + diphosphate (EC 2.5.1.10; FPPSYN-RXN)
   enzyme: farnesyl diphosphate synthase, encoded by QL05P066721, QL08P003188
2. (2E,6E)-farnesyl diphosphate + 3-methylbut-3-en-1-yl diphosphate => 2-cis,6-trans,10-trans-geranylgeranyl diphosphate + diphosphate (EC 2.5.1; RXN0-5180)
   no enzyme is linked to this step in the database
3. a di-trans, poly-cis-polyisoprenyl diphosphate + 3-methylbut-3-en-1-yl diphosphate => diphosphate + a di-trans, poly-cis-polyisoprenyl diphosphate (EC 2.5.1; UPPSYN-RXN)
   no enzyme is linked to this step in the database
   follows step 1
4. an all-trans-polyisoprenyl diphosphate + 3-methylbut-3-en-1-yl diphosphate => an all-trans-polyisoprenyl diphosphate + diphosphate (EC 2.5.1; OPPSYN-RXN)
   no enzyme is linked to this step in the database
   follows step 1

Genes (2): QL05P066721, QL08P003188
